Organism: Pontibacter ramchanderi. Proteins placed by automatic annotation (unreviewed entries).

Sub-pathway: glycine from L-threonine
Step 2 of 2: glycine C-acetyltransferase (EC 2.3.1.29). Genes: kbl (BD749_2120, A0A2N3UCA9)
  glycine + acetyl-CoA = (2S)-2-amino-3-oxobutanoate + CoA [RHEA:20736]

Pathway: L-threonine degradation via oxydo-reductase pathway (amino-acid degradation) in Pontibacter ramchanderi.
